Organism: Rhizobium freirei PRF 81. Proteins placed by automatic annotation (unreviewed entries).

Sub-pathway: L-homocysteine from S-adenosyl-L-homocysteine
Step 1 of 1: adenosylhomocysteinase (EC 3.13.2.1). Genes: ahcY (RHSP_82341, N6UZM5)
  S-adenosyl-L-homocysteine + H2O = L-homocysteine + adenosine [RHEA:21708]

Pathway: L-homocysteine biosynthesis (amino-acid biosynthesis) in Rhizobium freirei PRF 81.
